A KEGG organism pathway
Organism: Pseudomonas fluorescens SBW25 (Prokaryotes > Bacteria > other Gammaproteobacteria > Pseudomonas)
Projected from a reference pathway through KEGG orthologs, so not all of it need apply to this organism.

Reaction sequence 1:
1. Pantothenate => D-4'-Phosphopantothenate. ATP + Pantothenate <=> ADP + D-4'-Phosphopantothenate (R03018, EC 2.7.1.33). Catalysed by type III pantothenate kinase: PFLU_5542.
2. D-4'-Phosphopantothenate => (R)-4'-Phosphopantothenoyl-L-cysteine. CTP + D-4'-Phosphopantothenate + L-Cysteine <=> CMP + Diphosphate + (R)-4'-Phosphopantothenoyl-L-cysteine (R04231, EC 6.3.2.5). Catalysed by phosphopantothenoylcysteine decarboxylase / phosphopantothenate---cysteine ligase: coaBC (PFLU_5983).
3. (R)-4'-Phosphopantothenoyl-L-cysteine => Pantetheine 4'-phosphate. (R)-4'-Phosphopantothenoyl-L-cysteine <=> Pantetheine 4'-phosphate + CO2 (R03269, EC 4.1.1.36). Catalysed by phosphopantothenoylcysteine decarboxylase / phosphopantothenate---cysteine ligase: coaBC.
4. Pantetheine 4'-phosphate <=> Dephospho-CoA. ATP + Pantetheine 4'-phosphate <=> Diphosphate + Dephospho-CoA (R03035, EC 2.7.7.3). Catalysed by pantetheine-phosphate adenylyltransferase: coaD (PFLU_5791).
5. Dephospho-CoA => CoA. ATP + Dephospho-CoA <=> ADP + CoA (R00130, EC 2.7.1.24). Catalysed by dephospho-CoA kinase: coaE (PFLU_0789).

Reaction sequence 2:
1. Uracil <=> 5,6-Dihydrouracil. 5,6-Dihydrouracil + NAD+ <=> Uracil + NADH + H+ (R00977, EC 1.3.1.1). Catalysed by dihydropyrimidine dehydrogenase (NAD+) subunit PreT: PFLU_3943; dihydropyrimidine dehydrogenase (NAD+) subunit PreA: PFLU_3944.
2. 5,6-Dihydrouracil => 3-Ureidopropionate. 5,6-Dihydrouracil + H2O <=> 3-Ureidopropionate (R02269, EC 3.5.2.2). Catalysed by dihydropyrimidinase: PFLU_3942.
3. 3-Ureidopropionate => beta-Alanine. 3-Ureidopropionate + H2O <=> beta-Alanine + CO2 + Ammonia (R00905, EC 3.5.1.6). Catalysed by beta-ureidopropionase / N-carbamoyl-L-amino-acid hydrolase: PFLU_3940, PFLU_3987.
4. New starting compound: Thymine => (R)-5,6-Dihydrothymine. (R)-5,6-Dihydrothymine + NAD+ <=> Thymine + NADH + H+ (R11026, EC 1.3.1.1). Catalysed by dihydropyrimidine dehydrogenase (NAD+) subunit PreT: PFLU_3943; dihydropyrimidine dehydrogenase (NAD+) subunit PreA: PFLU_3944.
5. (R)-5,6-Dihydrothymine => (R)-3-Ureidoisobutyrate. (R)-5,6-Dihydrothymine + H2O <=> (R)-3-Ureidoisobutyrate (R03055, EC 3.5.2.2). Catalysed by dihydropyrimidinase: PFLU_3942.
6. (R)-3-Ureidoisobutyrate => (R)-3-Amino-2-methylpropanoate. (R)-3-Ureidoisobutyrate + H2O <=> (R)-3-Amino-2-methylpropanoate + CO2 + Ammonia (R04666, EC 3.5.1.6). Catalysed by beta-ureidopropionase / N-carbamoyl-L-amino-acid hydrolase: PFLU_3940, PFLU_3987.

Reaction sequence 3 (genes listed for only part of it):
1. L-Valine <=> 3-Methyl-2-oxobutanoic acid. L-Valine + 2-Oxoglutarate <=> 3-Methyl-2-oxobutanoic acid + L-Glutamate (R01214, EC 2.6.1.42). Catalysed by branched-chain amino acid aminotransferase: PFLU_3968.
2. 3-Methyl-2-oxobutanoic acid => 2-Dehydropantoate. 5,10-Methylenetetrahydrofolate + 3-Methyl-2-oxobutanoic acid + H2O <=> Tetrahydrofolate + 2-Dehydropantoate (R01226, EC 2.1.2.11). Catalysed by 3-methyl-2-oxobutanoate hydroxymethyltransferase: PFLU_5241.
3. 2-Dehydropantoate <=> (R)-Pantoate. (R)-Pantoate + NADP+ <=> 2-Dehydropantoate + NADPH + H+ (R02472, EC 1.1.1.169). Catalysed by 2-dehydropantoate 2-reductase: PFLU_1707, PFLU_4928.
4. New starting compound: L-Aspartate => beta-Alanine. Reaction R00489. No gene is listed for this step.
5. (R)-Pantoate + beta-Alanine => Pantothenate. ATP + (R)-Pantoate + beta-Alanine <=> AMP + Diphosphate + Pantothenate (R02473, EC 6.3.2.1). Catalysed by pantoate--beta-alanine ligase: PFLU_5242.

Further reactions:
- 3-Aminopropanal => beta-Alanine. 3-Aminopropanal + NAD+ + H2O <=> beta-Alanine + NADH + H+ (R00904, EC 1.2.1.3). Catalysed by aldehyde dehydrogenase (NAD+): PFLU_4056, PFLU_4112.
- Pantetheine 4'-phosphate <=> Dephospho-CoA. Dephospho-CoA + H2O <=> Pantetheine 4'-phosphate + AMP (R03036, EC 3.6.1.9). Catalysed by nucleoside triphosphate diphosphatase: PFLU_4504.
- Acyl-carrier protein => Pantetheine 4'-phosphate + Apo-[acyl-carrier protein]. Acyl-carrier protein + H2O <=> Pantetheine 4'-phosphate + Apo-[acyl-carrier protein] (R01623, EC 3.1.4.14). Catalysed by acyl carrier protein phosphodiesterase: PFLU_1390.
- Pyruvate => (S)-2-Acetolactate. (S)-2-Acetolactate + CO2 <=> 2 Pyruvate (R00226, EC 2.2.1.6). Catalysed by acetolactate synthase I/II/III large subunit: PFLU_1503, PFLU_3087, PFLU_5220; acetolactate synthase I/III small subunit: PFLU_5219.
- (S)-2-Acetolactate => (R)-2,3-Dihydroxy-3-methylbutanoate. (R)-2,3-Dihydroxy-3-methylbutanoate + NADP+ <=> (S)-2-Acetolactate + NADPH + H+ (R04439, EC 1.1.1.86). Catalysed by ketol-acid reductoisomerase: PFLU_5218.
- (R)-2,3-Dihydroxy-3-methylbutanoate => 3-Methyl-2-oxobutanoic acid. (R)-2,3-Dihydroxy-3-methylbutanoate <=> 3-Methyl-2-oxobutanoic acid + H2O (R04441, EC 4.2.1.9). Catalysed by dihydroxy-acid dehydratase: ilvD (PFLU_5797).
- Pantetheine => Pantetheine 4'-phosphate. ATP + Pantetheine <=> ADP + Pantetheine 4'-phosphate (R02971, EC 2.7.1.33). Catalysed by type III pantothenate kinase: PFLU_5542.
- N-((R)-Pantothenoyl)-L-cysteine => (R)-4'-Phosphopantothenoyl-L-cysteine. ATP + N-((R)-Pantothenoyl)-L-cysteine <=> ADP + (R)-4'-Phosphopantothenoyl-L-cysteine (R04391, EC 2.7.1.33). Catalysed by type III pantothenate kinase: PFLU_5542.

Compounds on the reference map, across all species:
CoA; Pyruvate; L-Aspartate; Adenosine 3',5'-bisphosphate; L-Cysteine; beta-Alanine; Uracil; 3-Methyl-2-oxobutanoic acid; L-Valine; Acyl-carrier protein; 5,6-Dihydrouracil; (R)-Pantoate; Spermine; Pantetheine; Pantothenate; Dephospho-CoA; 2-Dehydropantoate; (R)-4-Dehydropantoate; (R)-3,3-Dimethylmalate; Pantetheine 4'-phosphate; 3-Ureidopropionate; D-4'-Phosphopantothenate; Apo-[acyl-carrier protein]; N-((R)-Pantothenoyl)-L-cysteine; (R)-2,3-Dihydroxy-3-methylbutanoate; (R)-4'-Phosphopantothenoyl-L-cysteine; 3-Aminopropanal; Pantothenol; (S)-2-Acetolactate; (R)-4-Phosphopantoate

Name of this pathway: Pantothenate and CoA biosynthesis - Pseudomonas fluorescens SBW25
KEGG pathway pfs00770
Class: Metabolism > Metabolism of cofactors and vitamins

Modules complete in this genome:
- Valine/isoleucine biosynthesis, pyruvate => valine / 2-oxobutanoate => isoleucine (M00019)
- Pyrimidine degradation, uracil => beta-alanine, thymine => 3-aminoisobutanoate (M00046)
- Coenzyme A biosynthesis, pantothenate => CoA (M00120)

Related pathways:
- Glycolysis / Gluconeogenesis; Pyrimidine metabolism; Alanine, aspartate and glutamate metabolism; Cysteine and methionine metabolism; Arginine and proline metabolism; beta-Alanine metabolism; Propanoate metabolism
